Phenylacetate degradation in Elizabethkingia bruuniana

Class: Aromatic compound metabolism. Proteins placed by automatic annotation (unreviewed entries).

Member: phenylacetate--CoA ligase (EC 6.2.1.30). Genes: I6H88_10405 (A0A7T7V308)
  2-phenylacetate + ATP + CoA = phenylacetyl-CoA + AMP + diphosphate [RHEA:20956]
